CRISPR-Cas system in Inhella inkyongensis IMCC1713

Genome GCF_005952805.1 (Betaproteobacteria); 6 of 46 orthologous groups present.

- Cas3, CRISPR-Cas type I system-associated endonuclease/helicase Cas3 (COG1203): FF090_RS17540 (WP_138857961.1, 777 aa)
- Cas2, CRISPR/Cas system-associated endoribonuclease Cas2 (COG1343): FF090_RS17575 (WP_138857968.1, 96 aa)
- Cas4, CRISPR/Cas system-associated exonuclease Cas4, RecB family (COG1468): FF090_RS17565 (WP_138857966.1, 214 aa)
- Cas1, CRISPR-Cas system-associated integrase Cas1 (COG1518): FF090_RS17570 (WP_138857967.1, 349 aa)
- Cas7, CRISPR-Cas system type I effector complex subunit Cas7,  RAMP superfamily (COG3649): FF090_RS17560 (WP_138857965.1, 302 aa)
- Cas8c, CRISPR-Cas system type I-C effector complex large subunit Cas8c (COG5941): FF090_RS17555 (WP_138857964.1, 587 aa)
Not found in this genome: Csm5 (COG1332), Cmr4 (COG1336), Csm3 (COG1337), Cas10 (COG1353), Cmr1 (COG1367), Csm2 (COG1421), Csx1 (COG1517), Csm4 (COG1567), Cas6 (COG1583), Cmr6 (COG1604), Cas5 (COG1688), Cmr3 (COG1769), Cas7 (COG1857), Cas3 (COG2254), Cmr5 (COG3337), Csa3 (COG3415), Cas9 (COG3513), Csm6 (COG4006), Cas4 (COG4343), Cas6a (COG5551), Cas10d (COG5930), Cas12a (COG5931), Cas3f (COG5932), Cas5f (COG5933), Cas6e (COG5934), Cas6f (COG5935), Cas7f (COG5936), Cas8a4 (COG5937), Cas8b1 (COG5938), Cas8b2 (COG5939), Cas8b3 (COG5940), Cas8e (COG5942), Cas8f (COG5943), Cas8g1 (COG5944), Csb1gr7 (COG5945), Csb5gr5 (COG5946), Csc1gr5 (COG5947), Csc2gr7 (COG5948), Cse2gr11 (COG5949), Csx10gr5 (COG5950)
